Organism: Chlorogloeopsis fritschii PCC 6912. Proteins placed by automatic annotation (unreviewed entries).

Member: pyruvate, water dikinase (EC 2.7.9.2). Genes: PCC6912_58310 (A0A3S0ZHQ3), PCC6912_49240 (A0A433N204), PCC6912_30780 (A0A433NDT5)
  pyruvate + ATP + H2O = phosphoenolpyruvate + AMP + phosphate + 2 H(+) [RHEA:11364]
Member: glucose-6-phosphate isomerase (EC 5.3.1.9). Genes: pgi (PCC6912_56820, A0A433MYQ7)
  alpha-D-glucose 6-phosphate = beta-D-fructose 6-phosphate [RHEA:11816]
Member: triose-phosphate isomerase (EC 5.3.1.1). Genes: tpiA (PCC6912_62810, A0A3S0XYB0)
  D-glyceraldehyde 3-phosphate = dihydroxyacetone phosphate [RHEA:18585]
Member: phosphoenolpyruvate carboxykinase (ATP) (EC 4.1.1.49). Genes: pckA (PCC6912_25010, A0A3S1AKS1)
  oxaloacetate + ATP = phosphoenolpyruvate + ADP + CO2 [RHEA:18617]

Pathway: gluconeogenesis (carbohydrate biosynthesis) in Chlorogloeopsis fritschii PCC 6912.
